A KEGG organism pathway
Organism: Brevibacillus parabrevis (Prokaryotes > Bacteria > Bacilli > Brevibacillus)
Genes are placed on KEGG's reference pathway by orthology. The organism may not use every step.

## Genes
* mutS (PSE45_15910): DNA mismatch repair protein MutS [K03555]
* PSE45_08260: endonuclease MutS2 [K07456]
* PSE45_18405: DNA mismatch repair protein MutS [K07456]
* mutL (PSE45_15905): DNA mismatch repair endonuclease MutL [K03572]
* pcrA (PSE45_03665): DNA helicase PcrA [K03657; EC 5.6.2.4]
* helD (PSE45_05860): RNA polymerase recycling motor HelD [K03657; EC 5.6.2.4]
* PSE45_15655: UvrD-helicase domain-containing protein [K03657; EC 5.6.2.4]
* PSE45_18710: UvrD-helicase domain-containing protein [K03657; EC 5.6.2.4]
* xseA (PSE45_11570): exodeoxyribonuclease VII large subunit [K03601; EC 3.1.11.6]
* xseB (PSE45_11575): exodeoxyribonuclease VII small subunit [K03602; EC 3.1.11.6]
* recJ (PSE45_09410): single-stranded-DNA-specific exonuclease RecJ [K07462; EC 3.1.-.-]
* PSE45_27975: single-stranded DNA-binding protein [K03111]
* PSE45_06735: DNA polymerase III subunit alpha [K02337; EC 2.7.7.7]
* PSE45_16225: PolC-type DNA polymerase III [K03763; EC 2.7.7.7]
* dnaN (PSE45_00010): DNA polymerase III subunit beta [K02338; EC 2.7.7.7]
* dnaX (PSE45_00500): DNA polymerase III subunit gamma/tau [K02343; EC 2.7.7.7]
* holA (PSE45_09900): DNA polymerase III subunit delta [K02340; EC 2.7.7.7]
* holB (PSE45_00575): DNA polymerase III subunit delta' [K02341; EC 2.7.7.7]
* PSE45_04645: exonuclease domain-containing protein [K02342; EC 2.7.7.7]
* ligA (PSE45_03670): NAD-dependent DNA ligase LigA [K01972; EC 6.5.1.2]

This pathway is Mismatch repair - Brevibacillus parabrevis.
KEGG pathway bpab03430
Class: Genetic Information Processing > Replication and repair

DNA mismatch repair (MMR) is a highly conserved biological pathway that plays a key role in maintaining genomic stability. MMR corrects DNA mismatches generated during DNA replication, thereby preventing mutations from becoming permanent in dividing cells. MMR also suppresses homologous recombination and was recently shown to play a role in DNA damage signaling. Defects in MMR are associated with genome-wide instability, predisposition to certain types of cancer including HNPCC, resistance to certain chemotherapeutic agents, and abnormalities in meiosis and sterility in mammalian systems. The Escherichia coli MMR pathway has been extensively studied and is well characterized. In E. coli, the mismatch-activated MutS-MutL-ATP complex licenses MutH to incise the nearest unmethylated GATC sequence. UvrD and an exonuclease generate a gap. This gap is filled by pol III and DNA ligase. The GATC sites are then methylated by Dam. Several human MMR proteins have been identified based on their homology to E. coli MMR proteins. These include human homologs of MutS and MutL. Although E. coli MutS and MutL proteins are homodimers, human MutS and MutL homologs are heterodimers. The role of hemimethylated dGATC sites as a signal for strand discrimination is not conserved from E. coli to human. Human MMR is presumed to be nick-directed in vivo, and is thought to discriminate daughter and template strands using a strand-specific nick.
